Pathway: O-Antigen nucleotide sugar biosynthesis - Nocardioides sp. JS614
KEGG pathway nca00541
Organism: Nocardioides sp. JS614 (Prokaryotes > Bacteria > Actinomycetota > Nocardioides)
Genes are placed on KEGG's reference pathway by orthology. The organism may not use every step.
Class: Metabolism > Glycan biosynthesis and metabolism

Reactions
UDP-glucose => UDP-glucuronate. UDP-glucose + H2O + 2 NAD+ <=> UDP-glucuronate + 2 NADH + 2 H+ (R00286, EC 1.1.1.22). Catalysed by UDPglucose 6-dehydrogenase: Noca_4579.
UDP-2-acetamido-3-amino-2,3-dideoxy-alpha-D-glucuronate => UDP-2,3-diacetamido-2,3-dideoxy-alpha-D-glucuronate. Acetyl-CoA + UDP-2-acetamido-3-amino-2,3-dideoxy-alpha-D-glucuronate <=> CoA + UDP-2,3-diacetamido-2,3-dideoxy-alpha-D-glucuronate (R10100, EC 2.3.1.201). Catalysed by UDP-2-acetamido-3-amino-2,3-dideoxy-glucuronate N-acetyltransferase: Noca_4209.
GDP-mannose => GDP-4-dehydro-6-deoxy-D-mannose. GDP-mannose <=> GDP-4-dehydro-6-deoxy-D-mannose + H2O (R00888, EC 4.2.1.47). Catalysed by GDPmannose 4,6-dehydratase: Noca_4181, Noca_4203, Noca_4182.
UDP-N-acetyl-D-mannosamine => UDP-N-acetyl-D-mannosaminouronate. UDP-N-acetyl-D-mannosamine + 2 NAD+ + H2O <=> UDP-N-acetyl-D-mannosaminouronate + 2 NADH + 2 H+ (R03317, EC 1.1.1.336). Catalysed by UDP-N-acetyl-D-mannosaminuronic acid dehydrogenase: Noca_2995.
D-Mannose 1-phosphate <=> GDP-mannose. GTP + D-Mannose 1-phosphate <=> Diphosphate + GDP-mannose (R00885, EC 2.7.7.13). Catalysed by mannose-1-phosphate guanylyltransferase: Noca_1407.
D-Glucose 1-phosphate <=> UDP-glucose. UTP + D-Glucose 1-phosphate <=> Diphosphate + UDP-glucose (R00289, EC 2.7.7.9). Catalysed by UTP--glucose-1-phosphate uridylyltransferase: Noca_0790.
N-Acetyl-alpha-D-glucosamine 1-phosphate => UDP-N-acetyl-alpha-D-glucosamine. UTP + N-Acetyl-alpha-D-glucosamine 1-phosphate <=> Diphosphate + UDP-N-acetyl-alpha-D-glucosamine (R00416, EC 2.7.7.23). Catalysed by bifunctional UDP-N-acetylglucosamine pyrophosphorylase / glucosamine-1-phosphate N-acetyltransferase: Noca_0908.

Other genes on the map
Noca_4161: UDP-galactose 4-epimerase [K01784; EC 5.1.3.2]
Noca_0486: NAD-dependent epimerase/dehydratase [K01784; EC 5.1.3.2]
Noca_2993: NAD-dependent epimerase/dehydratase [K01784; EC 5.1.3.2]
Noca_3305: NAD-dependent epimerase/dehydratase [K01784; EC 5.1.3.2]
Noca_1401: UDP-galactopyranose mutase [K01854; EC 5.4.99.9]
Noca_4202: mannose-6-phosphate isomerase, type 1 [K01809; EC 5.3.1.8]
Noca_1596: mannose-6-phosphate isomerase, type 2 [K01809; EC 5.3.1.8]
Noca_4186: mannose-6-phosphate isomerase, type 2 [K01809; EC 5.3.1.8]
Noca_3526: phosphoglucomutase/phosphomannomutase alpha/beta/alpha domain I [K01840; EC 5.4.2.8]
Noca_1425: phosphomannomutase [K01840; EC 5.4.2.8]
